MapMan bin: Coenzyme metabolism > iron-sulfur cluster assembly machinery > mitochondrial ISC system > assembly phase > adrenodoxin (FDX)
Species: Cucumis sativus
Database: MapMan bin assignment (MapMan store resource 536)
Identifier: 7.11.2.1.5
Parent bin: Coenzyme metabolism > iron-sulfur cluster assembly machinery > mitochondrial ISC system > assembly phase

Genes assigned to this bin (1):
- csav3_7g018590
